# O-Antigen nucleotide sugar biosynthesis - Hymenobacter sedentarius
KEGG pathway hyg00541
Organism: Hymenobacter sedentarius (Prokaryotes > Bacteria > Bacteroidota > Hymenobacter)
The steps and any description are KEGG's general ones. This genome's genes are matched to them by orthology.
Class: Metabolism > Glycan biosynthesis and metabolism

The O-antigen is a repetitive glycan polymer with a repeat unit of two to six sugar residues, and comprises the outermost and immunogenic domain of the lipopolysaccharide (map00540). Most of the sugar residues are derived from nucleotide sugars and the genes for their biosynthesis seem to be well conserved among Gram-negative bacterial species. They include UDP-sugars synthesized from Glc-1P via UDP-Glc or from GlcNAc-1P via UDP-GlcNAc, GDP-sugars synthesized from Fru-6P via GDP-Man, and dTDP-sugars and CDP-sugars synthesized from Glc-1P via dTDP-Glc and CDP-Glc, respectively. CMP-sugars are also synthesized from UDP-GlcNAc. The O-antigen nucleotide sugar biosynthesis genes often form gene clusters with glycosyltransferase genes and other processing genes such as for translocation and polymerization.

[ADP-LDmanHep biosynthesis, sedoheptulose-7P => ADP-LDmanHep (module M00064, complete in this genome)]
Step 1: Sedoheptulose 7-phosphate <=> D-glycero-beta-D-manno-Heptose 7-phosphate (R05645, EC 5.3.1.28). Catalysed by D-sedoheptulose 7-phosphate isomerase: gmhA (AUC43_01820).
Step 2: D-glycero-beta-D-manno-Heptose 7-phosphate => D-glycero-beta-D-manno-Heptose 1,7-bisphosphate. ATP + D-glycero-beta-D-manno-Heptose 7-phosphate <=> ADP + D-glycero-beta-D-manno-Heptose 1,7-bisphosphate (R05646, EC 2.7.1.167). Catalysed by D-glycero-beta-D-manno-heptose-7-phosphate kinase: AUC43_16575.
Step 3: D-glycero-beta-D-manno-Heptose 1,7-bisphosphate => D-glycero-beta-D-manno-Heptose 1-phosphate. D-glycero-beta-D-manno-Heptose 1,7-bisphosphate + H2O <=> D-glycero-beta-D-manno-Heptose 1-phosphate + Orthophosphate (R05647, EC 3.1.3.82). Catalysed by D-glycero-D-manno-heptose 1,7-bisphosphate phosphatase: AUC43_11465.
Step 4: D-glycero-beta-D-manno-Heptose 1-phosphate => ADP-D-glycero-beta-D-manno-heptose. ATP + D-glycero-beta-D-manno-Heptose 1-phosphate <=> Diphosphate + ADP-D-glycero-beta-D-manno-heptose (R05644, EC 2.7.7.70). Catalysed by D-glycero-beta-D-manno-heptose 1-phosphate adenylyltransferase: AUC43_04250.
Step 5: ADP-D-glycero-beta-D-manno-heptose <=> ADP-L-glycero-beta-D-manno-heptose (R05176, EC 5.1.3.20). Catalysed by ADP-L-glycero-D-manno-heptose 6-epimerase: AUC43_11300.

[CMP-KDO biosynthesis, ribulose-5P => CMP-KDO (module M00063, complete in this genome)]
Step 1: D-Ribulose 5-phosphate <=> D-Arabinose 5-phosphate. D-Arabinose 5-phosphate <=> D-Ribulose 5-phosphate (R01530, EC 5.3.1.13). Catalysed by arabinose-5-phosphate isomerase: AUC43_02915.
Step 2: D-Arabinose 5-phosphate => 3-Deoxy-D-manno-octulosonate 8-phosphate. 3-Deoxy-D-manno-octulosonate 8-phosphate + Orthophosphate <=> Phosphoenolpyruvate + D-Arabinose 5-phosphate + H2O (R03254, EC 2.5.1.55). Catalysed by 2-dehydro-3-deoxyphosphooctonate aldolase (KDO 8-P synthase): AUC43_10795.
Step 3: 3-Deoxy-D-manno-octulosonate 8-phosphate => 3-Deoxy-D-manno-octulosonate. 3-Deoxy-D-manno-octulosonate 8-phosphate + H2O <=> 3-Deoxy-D-manno-octulosonate + Orthophosphate (R03350, EC 3.1.3.45). Catalysed by 3-deoxy-D-manno-octulosonate 8-phosphate phosphatase (KDO 8-P phosphatase): AUC43_08800, AUC43_17185.
Step 4: 3-Deoxy-D-manno-octulosonate => CMP-3-deoxy-D-manno-octulosonate. CTP + 3-Deoxy-D-manno-octulosonate <=> Diphosphate + CMP-3-deoxy-D-manno-octulosonate (R03351, EC 2.7.7.38). Catalysed by 3-deoxy-manno-octulosonate cytidylyltransferase (CMP-KDO synthetase): AUC43_18265.

[dTDP-L-Rha biosynthesis, Glc-1P => dTDP-L-Rha (module M00793, complete in this genome)]
Step 1: D-Glucose 1-phosphate => dTDP-glucose. dTTP + D-Glucose 1-phosphate <=> Diphosphate + dTDP-glucose (R02328, EC 2.7.7.24). Catalysed by glucose-1-phosphate thymidylyltransferase: AUC43_05015, AUC43_05270, AUC43_05975.
Step 2: dTDP-glucose => dTDP-4-oxo-6-deoxy-D-glucose. dTDP-glucose <=> dTDP-4-oxo-6-deoxy-D-glucose + H2O (R06513, EC 4.2.1.46). Catalysed by dTDP-glucose 4,6-dehydratase: AUC43_05005, AUC43_19850.
Step 3: dTDP-4-oxo-6-deoxy-D-glucose <=> dTDP-4-dehydro-beta-L-rhamnose (R06514, EC 5.1.3.13). Catalysed by dTDP-4-dehydrorhamnose 3,5-epimerase: AUC43_02665.
Step 4: dTDP-4-dehydro-beta-L-rhamnose => dTDP-L-rhamnose. dTDP-L-rhamnose + NADP+ <=> dTDP-4-dehydro-beta-L-rhamnose + NADPH + H+ (R02777, EC 1.1.1.133). Catalysed by dTDP-4-dehydrorhamnose reductase: AUC43_00555, AUC43_06640.

[UDP-GalNAcA biosynthesis, UDP-GlcNAc => UDP-GalNAcA (module M01036, complete in this genome)]
Step 1: UDP-N-acetyl-alpha-D-glucosamine => UDP-N-acetyl-2-amino-2-deoxy-D-glucuronate. UDP-N-acetyl-alpha-D-glucosamine + 2 NAD+ + H2O <=> UDP-N-acetyl-2-amino-2-deoxy-D-glucuronate + 2 NADH + 2 H+ (R00421, EC 1.1.1.136). Catalysed by UDP-N-acetyl-D-glucosamine/UDP-N-acetyl-D-galactosamine dehydrogenase: AUC43_04995.
Step 2: UDP-N-acetyl-2-amino-2-deoxy-D-glucuronate <=> UDP-N-acetyl-D-galactosaminuronic acid (R08706, EC 5.1.3.45). Catalysed by UDP-N-acetylglucosamine/UDP-N-acetyl-alpha-D-glucosaminouronate 4-epimerase: AUC43_05010.
Step 3: From the substrate of step 1: UDP-N-acetyl-alpha-D-glucosamine <=> UDP-N-acetyl-D-galactosamine (R00418, EC 5.1.3.7). Catalysed by UDP-N-acetylglucosamine/UDP-N-acetyl-alpha-D-glucosaminouronate 4-epimerase: AUC43_05010.
Step 4: UDP-N-acetyl-D-galactosamine => UDP-N-acetyl-D-galactosaminuronic acid. UDP-N-acetyl-D-galactosamine + 2 NAD+ + H2O <=> UDP-N-acetyl-D-galactosaminuronic acid + 2 NADH + 2 H+ (R06894, EC 1.1.1.-). Catalysed by UDP-N-acetyl-D-glucosamine/UDP-N-acetyl-D-galactosamine dehydrogenase: AUC43_04995.

[GDP-L-Fuc biosynthesis, GDP-Man => GDP-L-Fuc (module M01016, complete in this genome)]
Step 1: GDP-mannose => GDP-4-dehydro-6-deoxy-D-mannose. GDP-mannose <=> GDP-4-dehydro-6-deoxy-D-mannose + H2O (R00888, EC 4.2.1.47). Catalysed by GDPmannose 4,6-dehydratase: AUC43_19695.
Step 2: GDP-4-dehydro-6-deoxy-D-mannose => GDP-L-fucose. GDP-L-fucose + NADP+ <=> GDP-4-dehydro-6-deoxy-D-mannose + NADPH + H+ (R05692, EC 1.1.1.271). Catalysed by GDP-L-fucose synthase: AUC43_19710, AUC43_19730, AUC43_19805.

[UDP-ManNAc3NAcA biosynthesis, UDP-GlcNAc => UDP-ManNAc3NAcA (module M01035, partly present)]
Step 1: UDP-N-acetyl-alpha-D-glucosamine => UDP-N-acetyl-2-amino-2-deoxy-D-glucuronate. Reaction R00421 (AUC43_04995), as in step 1 of module M01036.
Step 2: UDP-N-acetyl-2-amino-2-deoxy-D-glucuronate => UDP-2-acetamido-2-deoxy-alpha-D-ribo-hex-3-uluronate. UDP-N-acetyl-2-amino-2-deoxy-D-glucuronate + NAD+ <=> UDP-2-acetamido-2-deoxy-alpha-D-ribo-hex-3-uluronate + NADH + H+ (R10140, EC 1.1.1.335). Catalysed by UDP-N-acetyl-2-amino-2-deoxyglucuronate dehydrogenase: AUC43_12620.
Step 3: UDP-2-acetamido-2-deoxy-alpha-D-ribo-hex-3-uluronate => UDP-2-acetamido-3-amino-2,3-dideoxy-alpha-D-glucuronate. UDP-2-acetamido-2-deoxy-alpha-D-ribo-hex-3-uluronate + L-Glutamate <=> UDP-2-acetamido-3-amino-2,3-dideoxy-alpha-D-glucuronate + 2-Oxoglutarate (R10141, EC 2.6.1.98). Catalysed by UDP-2-acetamido-2-deoxy-ribo-hexuluronate aminotransferase: AUC43_12625.
Step 4: UDP-2-acetamido-3-amino-2,3-dideoxy-alpha-D-glucuronate => UDP-2,3-diacetamido-2,3-dideoxy-alpha-D-glucuronate. Acetyl-CoA + UDP-2-acetamido-3-amino-2,3-dideoxy-alpha-D-glucuronate <=> CoA + UDP-2,3-diacetamido-2,3-dideoxy-alpha-D-glucuronate (R10100, EC 2.3.1.201). Catalysed by UDP-2-acetamido-3-amino-2,3-dideoxy-glucuronate N-acetyltransferase: AUC43_04990.
Step 5: UDP-2,3-diacetamido-2,3-dideoxy-alpha-D-glucuronate => UDP-2,3-diacetamido-2,3-dideoxy-alpha-D-mannuronate. Reaction R09600. No gene is listed for this step.

[GDP-DDmanHep biosynthesis, sedoheptulose-7P => GDP-DDmanHep (module M01028, partly present)]
Step 1: Sedoheptulose 7-phosphate <=> D-glycero-alpha-D-manno-Heptose 7-phosphate (R09769, EC 5.3.1.28). Catalysed by D-sedoheptulose 7-phosphate isomerase: gmhA.
Step 2: D-glycero-alpha-D-manno-Heptose 7-phosphate => D-glycero-alpha-D-manno-Heptose 1,7-bisphosphate. Reaction R09770. No gene is listed for this step.
Step 3: D-glycero-alpha-D-manno-Heptose 1,7-bisphosphate => D-glycero-alpha-D-manno-Heptose 1-phosphate. D-glycero-alpha-D-manno-Heptose 1,7-bisphosphate + H2O <=> D-glycero-alpha-D-manno-Heptose 1-phosphate + Orthophosphate (R09771, EC 3.1.3.83). Catalysed by D-glycero-D-manno-heptose 1,7-bisphosphate phosphatase: AUC43_11465.
Step 4: D-glycero-alpha-D-manno-Heptose 1-phosphate => GDP-D-glycero-alpha-D-manno-heptose. Reaction R09772. No gene is listed for this step.

[Further reactions]
  UDP-N-acetyl-alpha-D-glucosamine => UDP-2-acetamido-2,6-dideoxy-beta-L-arabino-hexos-4-ulose. UDP-N-acetyl-alpha-D-glucosamine <=> UDP-2-acetamido-2,6-dideoxy-beta-L-arabino-hexos-4-ulose + H2O (R09697, EC 4.2.1.115). Catalysed by UDP-N-acetylglucosamine 4,6-dehydratase: AUC43_12890.
  UDP-glucose => UDP-glucuronate. UDP-glucose + H2O + 2 NAD+ <=> UDP-glucuronate + 2 NADH + 2 H+ (R00286, EC 1.1.1.22). Catalysed by UDPglucose 6-dehydrogenase: AUC43_19855.
  N-Acetyl-D-mannosamine 6-phosphate <=> N-Acetylneuraminate 9-phosphate. N-Acetylneuraminate 9-phosphate + Orthophosphate <=> N-Acetyl-D-mannosamine 6-phosphate + Phosphoenolpyruvate + H2O (R04435, EC 2.5.1.56). Catalysed by N-acetylneuraminate synthase: AUC43_17190.
  dTDP-4-oxo-6-deoxy-D-glucose => dTDP-4-amino-4,6-dideoxy-D-galactose. dTDP-4-amino-4,6-dideoxy-D-galactose + 2-Oxoglutarate <=> dTDP-4-oxo-6-deoxy-D-glucose + L-Glutamate (R04438, EC 2.6.1.59). Catalysed by dTDP-4-amino-4,6-dideoxygalactose transaminase: AUC43_19665.
  N-Acetyl-D-mannosamine => N-Acetylneuraminate. N-Acetylneuraminate + Orthophosphate <=> N-Acetyl-D-mannosamine + Phosphoenolpyruvate + H2O (R01804, EC 2.5.1.56). Catalysed by N-acetylneuraminate synthase: AUC43_17190.
  D-Mannose 1-phosphate <=> GDP-mannose. GTP + D-Mannose 1-phosphate <=> Diphosphate + GDP-mannose (R00885, EC 2.7.7.13). Catalysed by mannose-1-phosphate guanylyltransferase: AUC43_02910.

[Compounds on the reference map, across all species]
UDP-glucose; UDP-N-acetyl-alpha-D-glucosamine; UDP-alpha-D-galactose; D-Fructose 6-phosphate; GDP-mannose; D-Glucose 1-phosphate; CMP-N-acetylneuraminate; UDP-glucuronate; UDP-N-acetyl-D-galactosamine; N-Acetylneuraminate; D-Mannose 6-phosphate; GDP-L-fucose; CDP-glucose; UDP-D-galacturonate; D-Mannose 1-phosphate; N-Acetyl-D-mannosamine; dTDP-4-dehydro-beta-L-rhamnose; dTDP-glucose; UDP-N-acetyl-D-mannosamine; CDP-4-dehydro-6-deoxy-D-glucose; GDP-4-dehydro-6-deoxy-D-mannose; CDP-abequose; UDP-L-iduronate; GDP-6-deoxy-D-talose; GDP-6-deoxy-D-mannose; dTDP-6-deoxy-beta-L-talose; dTDP-L-rhamnose; CDP-3,6-dideoxy-D-glucose; CDP-3,6-dideoxy-D-mannose; UDP-alpha-D-galactofuranose; dTDP-4-amino-4,6-dideoxy-D-glucose; CDP-4-dehydro-3,6-dideoxy-D-glucose; dTDP-4-amino-4,6-dideoxy-D-galactose; N-Acetyl-alpha-D-glucosamine 1-phosphate; UDP-N-acetyl-2-amino-2-deoxy-D-glucuronate; UDP-2-acetamido-4-dehydro-2,6-dideoxyglucose; UDP-2-acetamido-4-amino-2,4,6-trideoxy-alpha-D-glucose; dTDP-4-acetamido-4,6-dideoxy-D-glucose; UDP-N-acetyl-D-mannosaminouronate; dTDP-D-fucose; dTDP-4-oxo-6-deoxy-D-glucose; dTDP-3-oxo-6-deoxy-D-glucose; dTDP-3-amino-3,6-dideoxy-D-glucose; UDP-N-acetyl-D-galactosaminuronic acid; CDP-4-dehydro-3,6-dideoxy-D-glucose epimer; CDP-ascarylose; UDP-2,3-diacetamido-2,3-dideoxy-alpha-D-glucuronate; UDP-2,3-diacetamido-2,3-dideoxy-alpha-D-mannuronate; UDP-2-acetamido-2,6-dideoxy-beta-L-arabino-hexos-4-ulose; dTDP-3-amino-3,6-dideoxy-alpha-D-galactopyranose; dTDP-3-dehydro-6-deoxy-alpha-D-galactopyranose; UDP-4-amino-4,6-dideoxy-N-acetyl-beta-L-altrosamine; UDP-2,4-bis(acetamido)-2,4,6-trideoxy-beta-L-altropyranose; 2,4-Bis(acetamido)-2,4,6-trideoxy-beta-L-altropyranose; Pseudaminic acid; CMP-pseudaminic acid; dTDP-3-acetamido-3,6-dideoxy-alpha-D-galactopyranose; UDP-2-acetamido-3-amino-2,3-dideoxy-alpha-D-glucuronate; UDP-2-acetamido-2-deoxy-alpha-D-ribo-hex-3-uluronate; dTDP-4-acetamido-4,6-dideoxy-alpha-D-galactose; GDP-4-dehydro-3,6-dideoxy-alpha-D-mannose; GDP-beta-L-colitose; GDP-4-amino-4,6-dideoxy-alpha-D-mannose; GDP-4-acetamido-4,6-dideoxy-alpha-D-mannose; dTDP-alpha-D-fucofuranose; UDP-2-acetamido-2,6-dideoxy-beta-L-talose; UDP-2-acetamido-2,6-dideoxy-beta-L-lyxo-4-hexulose; UDP-N-acetyl-beta-L-fucosamine; UDP-2-acetamido-2-deoxy-alpha-D-galacturonamide; UDP-2,3-dideoxy-2-acetamido-3-acetamidino-alpha-D-mannuronic acid; UDP-2-acetamido-4-(D-alanylamino)-2,4,6-trideoxy-alpha-D-glucopyranose; UDP-2-acetamido-4-(D-alanylamino)-2,4,6-trideoxy-alpha-D-mannopyranose; 2-Acetamido-4-(D-alanylamino)-2,4,6-trideoxy-D-mannopyranose; 5-N-Acetyl-7-N-(D-alanyl)-legionaminic acid; CMP-5-N-acetyl-7-N-(D-alanyl)-legionaminic acid; UDP-2,4-diacetamido-2,4,6-trideoxy-beta-L-idose; UDP-2,4-diacetamido-2,4,6-trideoxy-beta-L-gulose; 2,4-Diacetamido-2,4,6-trideoxy-beta-L-gulose; 5,7-Diacetamido-3,5,7,9-tetradeoxy-L-glycero-D-galacto-non-2-ulosonic acid; CMP-5,7-diacetamido-3,5,7,9-tetradeoxy-L-glycero-D-galacto-non-2-ulosonic acid; dTDP-3-acetamido-3,6-dideoxy-alpha-D-glucose; UDP-2-acetamido-2,6-dideoxy-beta-L-mannose; UDP-2-acetamido-2,6-dideoxy-beta-L-glucose; UDP-2-acetamido-2,6-dideoxy-alpha-D-galactose; UDP-2-acetamido-2,6-dideoxy-alpha-D-glucose; UDP-2,6-dideoxy-2-acetamidino-beta-L-galactose; UDP-4-amino-4,6-dideoxy-N-acetyl-beta-L-idosamine; GDP-N-formyl-alpha-D-perosamine; UDP-2-acetamido-4-amino-2,4,6-trideoxy-D-galactose; UDP-2-acetamido-2-deoxy-L-altruronic acid

[Modules complete in this genome]
  CMP-KDO biosynthesis, ribulose-5P => CMP-KDO (M00063)
  ADP-LDmanHep biosynthesis, sedoheptulose-7P => ADP-LDmanHep (M00064)
  dTDP-L-Rha biosynthesis, Glc-1P => dTDP-L-Rha (M00793)
  GDP-L-Fuc biosynthesis, GDP-Man => GDP-L-Fuc (M01016)
  UDP-GalNAcA biosynthesis, UDP-GlcNAc => UDP-GalNAcA (M01036)
  GDP-D-Rha4N biosynthesis, Fru-6P => GDP-D-Rha4N (M01006)

[Related pathways]
  Amino sugar and nucleotide sugar metabolism
